Acetyl-CoA biosynthesis in Penicillium griseofulvum

Class: Metabolic intermediate biosynthesis. Proteins placed by automatic annotation (unreviewed entries).

Sub-pathway: acetyl-CoA from acetate
Step 1 of 2: acetate kinase (EC 2.7.2.1). Genes: PGRI_026700 (A0A135LIQ9)
  acetate + ATP = acetyl phosphate + ADP [RHEA:11352]
